Vesicle trafficking > post-Golgi trafficking > vesicle tethering > Golgin-mediated tethering > golgin (GC1)
Malus domestica, MapMan bin assignment (PLAZA 5.0)

Identifier: 22.3.4.10.3
Parent bin: Vesicle trafficking > post-Golgi trafficking > vesicle tethering > Golgin-mediated tethering

Genes assigned to this bin (2):
- MD02G1064300
- MD15G1195100
